Organism: Escherichia coli Nissle 1917
Source: ECOL316435-WGSCyc 22.0 (computationally predicted pathway/genome database)

Reactions in order:
1. L-aspartate + IMP + GTP => 2 H+ + adenylo-succinate + phosphate + GDP (EC 6.3.4.4)
   enzyme: Adenylosuccinate synthetase, encoded by GNBM-2750
2. adenylo-succinate => fumarate + AMP (EC 4.3.2.2)
   enzyme: Adenylosuccinate lyase, encoded by GNBM-3867
3. AMP + ATP => 2 ADP (EC 2.7.4.3)
   enzyme: Adenylate kinase, encoded by GNBM-1594
4. 4 H+ [out] + phosphate [in] + ADP [in] <=> 3 H+ [in] + H2O [in] + ATP [in] (EC 3.6.3.14)
   enzyme: ATP synthase delta chain, encoded by GNBM-2355, GNBM-2248
   enzyme: ATP synthase alpha chain, encoded by GNBM-2354
   enzyme: ATP synthase A chain, encoded by GNBM-2358
   enzyme: ATP synthase beta chain, encoded by GNBM-2352
   enzyme: ATP synthase B chain, encoded by GNBM-2356
   enzyme: ATP synthase C chain, encoded by GNBM-2357
   enzyme: ATP synthase epsilon chain, encoded by GNBM-2351
   enzyme: ATP synthase gamma chain, encoded by GNBM-2353
   enzyme: Flagellum-specific ATP synthase FliI, encoded by GNBM-1034
5. ADP + a reduced thioredoxin <=> dADP + an oxidized thioredoxin + H2O (EC 1.17.4.1)
   enzyme: Ribonucleotide reductase of class Ia (aerobic),alpha subunit, encoded by GNBM-233
   enzyme: Ribonucleotide reductase of class Ia (aerobic),beta subunit, encoded by GNBM-234
   enzyme: Ribonucleotide reductase of class Ib (aerobic),alpha subunit, encoded by GNBM-4216
   enzyme: Ribonucleotide reductase of class Ib (aerobic),beta subunit, encoded by GNBM-4217
6. ADP + a reduced NrdH glutaredoxin-like protein => dADP + an oxidized NrdH glutaredoxin-like protein + H2O (EC 1.17.4.1)
   enzyme: Ribonucleotide reductase of class Ib (aerobic),beta subunit, encoded by GNBM-4217
   enzyme: Ribonucleotide reductase of class Ib (aerobic),alpha subunit, encoded by GNBM-4216
   enzyme: Ribonucleotide reductase of class Ia (aerobic),beta subunit, encoded by GNBM-234
   enzyme: Ribonucleotide reductase of class Ia (aerobic),alpha subunit, encoded by GNBM-233
7. dADP + ATP => dATP + ADP (EC 2.7.4.6)
   enzyme: Nucleoside diphosphate kinase, encoded by GNBM-492
   follows step 5
8. ATP + a reduced flavodoxin => dATP + an oxidized flavodoxin + H2O (EC 1.17.4.2)
   enzyme: Ribonucleotide reductase of class III (anaerobic), large subunit, encoded by GNBM-2815

Genes (19): GNBM-2750, GNBM-3867, GNBM-1594, GNBM-2355, GNBM-2354, GNBM-2358, GNBM-2352, GNBM-2356, GNBM-2357, GNBM-2248, GNBM-2351, GNBM-2353, GNBM-1034, GNBM-233, GNBM-234, GNBM-4216, GNBM-4217, GNBM-492, GNBM-2815

This is the pathway superpathway of adenosine nucleotides de novo biosynthesis II

Identifier: PWY-6126
Pathway class: Purine Nucleotides De Novo Biosynthesis
Part of: superpathway of purine nucleotides de novo biosynthesis II
Sub-pathways: adenosine deoxyribonucleotides de novo biosynthesis II; adenosine ribonucleotides de novo biosynthesis
Linked pathways: L-aspartate -> aspartate biosynthesis; IMP -> Inosine-5'-phosphate Biosynthesis
Evidence: computational
